Organism: Orbilia oligospora ATCC 24927. Proteins placed by automatic annotation (unreviewed entries).

Sub-pathway: nicotinate D-ribonucleotide from nicotinate
Step 1 of 1: nicotinate phosphoribosyltransferase (EC 6.3.4.21). Genes: AOL_s00215g310 (G1XU31)
  5-phospho-alpha-D-ribose 1-diphosphate + nicotinate + ATP + H2O = nicotinate beta-D-ribonucleotide + ADP + phosphate + diphosphate [RHEA:36163]

Sub-pathway: quinolinate from L-kynurenine
Step 1 of 3: kynurenine 3-monooxygenase (EC 1.14.13.9). Genes: BNA4 (AOL_s00215g383, G1XUA4)
  L-kynurenine + NADPH + O2 + H(+) = 3-hydroxy-L-kynurenine + NADP(+) + H2O [RHEA:20545]
Step 2 of 3: kynureninase (EC 3.7.1.3). Genes: BNA5 (AOL_s00079g1, G1XCG6)
  L-kynurenine + H2O = anthranilate + L-alanine + H(+) [RHEA:16813]
  3-hydroxy-L-kynurenine + H2O = 3-hydroxyanthranilate + L-alanine + H(+) [RHEA:25143]
Step 3 of 3: 3-hydroxyanthranilate 3,4-dioxygenase (EC 1.13.11.6). Genes: BNA1 (AOL_s00043g694, G1X4S0)
  3-hydroxyanthranilate + O2 = (2Z,4Z)-2-amino-3-carboxymuconate 6-semialdehyde [RHEA:17953]

Sub-pathway: nicotinate D-ribonucleotide from quinolinate
Step 1 of 1: nicotinate-nucleotide diphosphorylase (carboxylating) (EC 2.4.2.19). Genes: AOL_s00215g109 (G1XTI0)
  nicotinate beta-D-ribonucleotide + CO2 + diphosphate = quinolinate + 5-phospho-alpha-D-ribose 1-diphosphate + 2 H(+) [RHEA:12733]

Sub-pathway: deamido-NAD(+) from nicotinate D-ribonucleotide
Step 1 of 1: nicotinate-nucleotide adenylyltransferase (EC 2.7.7.18); nicotinamide-nucleotide adenylyltransferase (EC 2.7.7.1). Genes: AOL_s00007g433 (G1X2C4)
  nicotinate beta-D-ribonucleotide + ATP + H(+) = deamido-NAD(+) + diphosphate [RHEA:22860]
  beta-nicotinamide D-ribonucleotide + ATP + H(+) = diphosphate + NAD(+) [RHEA:21360]

Sub-pathway: NAD(+) from deamido-NAD(+) (L-Gln route)
Step 1 of 1: NAD(+) synthase (glutamine-hydrolyzing) (EC 6.3.5.1). Genes: AOL_s00007g389 (G1X280), AOL_s00079g439 (G1XDQ4)
  deamido-NAD(+) + L-glutamine + ATP + H2O = L-glutamate + AMP + diphosphate + NAD(+) + H(+) [RHEA:24384]

Pathway: NAD(+) biosynthesis (cofactor biosynthesis) in Orbilia oligospora ATCC 24927.
